L-valine degradation in Trichinella papuae

Class: Amino-acid degradation. Proteins placed by automatic annotation (unreviewed entries).

Member: 3-hydroxyisobutyryl-CoA hydrolase (EC 3.1.2.4). Genes: HIBCH (T10_9004, A0A0V1MUU1)
  3-hydroxy-2-methylpropanoyl-CoA + H2O = 3-hydroxy-2-methylpropanoate + CoA + H(+) [RHEA:20888]
